EMBL GEMs Mangrovibacter phragmitis MP23: Inorganic Ion Transport and Metabolism
Organism: Mangrovibacter phragmitis MP23
66 reactions and 59 genes.
The model file names no subsystems; reactions are grouped by the subsystem or pathway that their identifiers have in BiGG, VMH, KEGG or MetaCyc, so a group may be only a fragment of its pathway.

1. Arsenate reductase (ASR), EC 1.20.4.1
   Arsenate + 2 Reduced glutathione → Arsenite + Oxidized glutathione + H2O  (cytosol)
   Genes: WP_064595895.1 or (WP_064597581.1 and WP_064597599.1)

2. Calcium (Ca+2) transport out via proton antiport (periplasm) (CA2t3pp)
   Calcium [cytosol] + H+ [periplasm] → H+ [cytosol] + Calcium [periplasm]
   Genes: WP_064593992.1

3. Calcium / sodium antiporter (1:1) (CAt6pp)
   Calcium [cytosol] + Sodium [periplasm] ⇌ Sodium [cytosol] + Calcium [periplasm]
   Genes: WP_064600631.1

4. Chloride transport out via proton antiport (2:1) (periplasm) (CLt3_2pp)
   H+ [cytosol] + 2 Chloride [periplasm] → 2 Chloride [cytosol] + H+ [periplasm]
   Genes: WP_064593440.1 or WP_064598904.1

5. Cuprous Oxidase (Cu+1) (CU1Opp), EC 1.16.3
   4 Cu+ + 4 H+ + O2 → 4 Cu2+ + 2 H2O  (periplasm)
   Genes: WP_064598869.1

6. Copper transport in via permease (no H+) (CU2tpp)
   Cu2+ [periplasm] → Cu2+ [cytosol]

7. Copper (Cu+2) ABC transporter (periplasm) (CU2abcpp), EC 3.6.3.4
   ATP [cytosol] + Cu2+ [cytosol] + H2O [cytosol] → ADP [cytosol] + H+ [cytosol] + Phosphate [cytosol] + Cu2+ [periplasm]
   Genes: WP_064597846.1

8. Cyanide sulfurtransferase (periplasmic) (CYANSTpp), EC 2.8.1.1
   Hydrogen cyanide + Thiosulfate → H+ + Sulfite + Thiocyanate  (periplasm)

9. Enterochelin Esterase (ENTERES), EC 3.1.1
   Enterochelin + 3 H2O → 3 2,3-dihydroxybenzoylserine + 3 H+  (cytosol)
   Genes: WP_064601175.1

10. FMNH2-dependent monooxygenase (FDMO), EC 1.14.14.5
   Reduced FMN + Isethionic acid + O2 → FMN + Glycolaldehyde + H+ + H2O + Sulfite  (cytosol)
   Genes: WP_064593415.1

11. FMNH2-dependent monooxygenase (methanesulfonate) (FDMO2), EC 1.14.14.5
   Reduced FMN + Methanesulfonate + O2 → Formaldehyde + FMN + H+ + H2O + Sulfite  (cytosol)
   Genes: WP_064593415.1

12. FMNH2-dependent monooxygenase (ethanesulfonate) (FDMO3)
   Ethanesulfonate + Reduced FMN + O2 → Acetaldehyde + FMN + H+ + H2O + Sulfite  (cytosol)
   Genes: WP_064593415.1

13. FMNH2-dependent monooxygenase (butanesulfonate) (FDMO4), EC 1.14.14.5
   Butanesulfonate + Reduced FMN + O2 → Butanal + FMN + H+ + H2O + Sulfite  (cytosol)
   Genes: WP_064593415.1

14. FMNH2-dependent monooxygenase (sulfoacetate) (FDMO6)
   Reduced FMN + O2 + Sulfoacetate → FMN + Glyoxylate + H+ + H2O + Sulfite  (cytosol)
   Genes: WP_064593415.1

15. Fe-enterobactin transport via ABC system (periplasm) (FEENTERabcpp), EC 3.6.3.34
   ATP [cytosol] + H2O [cytosol] + Fe-enterobactin [periplasm] → ADP [cytosol] + Fe-enterobactin [cytosol] + H+ [cytosol] + Phosphate [cytosol]

16. Enterochelin Esterase (Fe containing) (ENTERES2)
   Fe-enterobactin + 3 H2O → 3 2,3-dihydroxybenzoylserine + Fe3+ + 3 H+  (cytosol)
   Genes: WP_064601175.1

17. Enterochelin transport (secretion periplasm) (FEENTERtex)
   Enterochelin [periplasm] + H+ [periplasm] → H+ [cytosol] + Enterochelin [extracellular space]
   Genes: WP_064597242.1 or WP_064600413.1

18. Ferroxamine transport via ABC system (periplasm) (FEOXAMabcpp)
   ATP [cytosol] + H2O [cytosol] + Ferroxamine [periplasm] → ADP [cytosol] + Ferroxamine [cytosol] + H+ [cytosol] + Phosphate [cytosol]
   Genes: WP_064598897.1 and WP_064598899.1 and WP_082917884.1

19. Ferroxamine reductase (FEOXAMR1)
   FADH2 + 2 Ferroxamine → FAD + 2 Fe2+ + 2 Ferroxamine minus Fe(3) + 2 H+  (cytosol)
   Genes: WP_064598641.1

20. Iron (Fe+2) transport out via proton antiport (periplasm) (FE2t3pp)
   Fe2+ [cytosol] + H+ [periplasm] → H+ [cytosol] + Fe2+ [periplasm]
   Genes: WP_064596149.1

21. Iron (II) transport via ABC system (periplasm) (FE2abcpp)
   ATP [cytosol] + H2O [cytosol] + Fe2+ [periplasm] → ADP [cytosol] + Fe2+ [cytosol] + H+ [cytosol] + Phosphate [cytosol]
   Genes: WP_064597938.1 or WP_064599345.1

22. Iron (II) transport in via proton symport (periplasm) (FE2t2pp)
   Fe2+ [periplasm] + H+ [periplasm] → Fe2+ [cytosol] + H+ [cytosol]
   Genes: WP_064595318.1

23. Ferroxidase (FEROpp), EC 1.16.3.1
   4 Fe2+ + 4 H+ + O2 → 4 Fe3+ + 2 H2O  (periplasm)
   Genes: WP_064598869.1

24. Ferroxamine (minus Fe3) secretion (to periplasm) (FEOXAMUtpp)
   Ferroxamine minus Fe(3) [cytosol] + H+ [periplasm] → H+ [cytosol] + Ferroxamine minus Fe(3) [periplasm]

25. Ferroxamine (minus Fe3) secretion (to extracellular) (FEOXAMUtex)
   Ferroxamine minus Fe(3) [periplasm] + H+ [periplasm] → H+ [cytosol] + Ferroxamine minus Fe(3) [extracellular space]

26. Ferroxamine reductase (FEOXAMR2)
   2 Ferroxamine + Reduced FMN → 2 Fe2+ + 2 Ferroxamine minus Fe(3) + FMN + 2 H+  (cytosol)
   Genes: WP_064598641.1

27. Ferroxamine reductase (FEOXAMR3)
   2 Ferroxamine + Reduced riboflavin → 2 Fe2+ + 2 Ferroxamine minus Fe(3) + 2 H+ + Riboflavin  (cytosol)
   Genes: WP_064598641.1

28. Mercury (Hg+2) ABC transporter (periplasm) (HG2abcpp)
   ATP [cytosol] + H2O [cytosol] + Hg2+ [cytosol] → ADP [cytosol] + H+ [cytosol] + Phosphate [cytosol] + Hg2+ [periplasm]
   Genes: WP_064597846.1

29. Mercury (Hg+2) transport out via proton antiport (periplasm) (HG2t3pp)
   Hg2+ [cytosol] + H+ [periplasm] → H+ [cytosol] + Hg2+ [periplasm]
   Genes: WP_064596149.1

30. Magnesium (+2) transport in via diffusion (MG2tpp)
   Magnesium [periplasm] → Magnesium [cytosol]
   Genes: WP_064596958.1

31. Magnesium (Mg+2) ABC transporter (ubtake, periplasm) (MG2uabcpp), EC 3.6.3.2
   ATP [cytosol] + H2O [cytosol] + Magnesium [periplasm] → ADP [cytosol] + H+ [cytosol] + Magnesium [cytosol] + Phosphate [cytosol]
   Genes: WP_064598986.1

32. Manganese (Mn+2) transport out via proton antiport (periplasm) (MN2t3pp)
   Mn2+ [cytosol] + H+ [periplasm] → H+ [cytosol] + Mn2+ [periplasm]
   Genes: WP_064596149.1 or WP_064597016.1

33. Molybdate transport via ABC system (periplasm) (MOBDabcpp), EC 3.6.3.29
   ATP [cytosol] + H2O [cytosol] + Molybdate [periplasm] → ADP [cytosol] + H+ [cytosol] + Molybdate [cytosol] + Phosphate [cytosol]
   Genes: (WP_036109221.1 and WP_064597037.1 and WP_064597039.1) or (WP_064595386.1 and WP_064595388.1 and WP_064600323.1) or (WP_064595384.1 and WP_064595386.1 and WP_064595388.1 and WP_064595390.1) or (WP_064595384.1 and WP_064595386.1 and WP_064595388.1 and WP_064596145.1)

34. Nitrious oxide transport (diffusion) (N2Otpp)
   Nitrous oxide [periplasm] ⇌ Nitrous oxide [cytosol]
   Genes: none (spontaneous)

35. Sodium proton antiporter (H:NA is 1.5) (periplasm) (NAt3_1p5pp)
   2 Sodium [cytosol] + 3 H+ [periplasm] → 3 H+ [cytosol] + 2 Sodium [periplasm]
   Genes: WP_064594071.1

36. Sodium proton antiporter (H:NA is 2) (periplasm) (NAt3_2pp)
   Sodium [cytosol] + 2 H+ [periplasm] → 2 H+ [cytosol] + Sodium [periplasm]
   Genes: WP_064598716.1

37. Sodium transport out via proton antiport (cytoplasm to periplasm) (NAt3pp)
   Sodium [cytosol] + H+ [periplasm] → H+ [cytosol] + Sodium [periplasm]
   Genes: WP_064593992.1 or WP_064595453.1 or WP_064599137.1 or WP_064599906.1

38. Ammonia reversible transport (periplasm) (NH4tpp)
   Ammonium [periplasm] ⇌ Ammonium [cytosol]
   Genes: WP_064599754.1 (can also be spontaneous)

39. NO transport (diffusion) (NOtpp)
   Nitric oxide [periplasm] ⇌ Nitric oxide [cytosol]
   Genes: none (spontaneous)

40. O2 transport via diffusion (periplasm) (O2tpp)
   O2 [periplasm] ⇌ O2 [cytosol]
   Genes: none (spontaneous)

41. Phosphate reversible transport via symport (periplasm) (PIt2rpp)
   H+ [periplasm] + Phosphate [periplasm] ⇌ H+ [cytosol] + Phosphate [cytosol]
   Genes: WP_064597786.1

42. Phosphate transport via ABC system (uptake, periplasm) (PIuabcpp), EC 3.6.3.27
   ATP [cytosol] + H2O [cytosol] + Phosphate [periplasm] → ADP [cytosol] + H+ [cytosol] + 2 Phosphate [cytosol]
   Genes: WP_036113974.1 and WP_064597242.1 and WP_064597243.1 and WP_064597245.1

43. Salmochelin S4 Fe III transport via ABC system periplasm (SALCHS4FEabcpp)
   ATP [cytosol] + H2O [cytosol] + Salmochelin-S4-Fe-III [periplasm] → ADP [cytosol] + H+ [cytosol] + Phosphate [cytosol] + Salmochelin-S4-Fe-III [cytosol]

44. Salmochelin S4 Fe III reduction Fe III unloading (SALCHS4FER1)
   FADH2 + 2 Salmochelin-S4-Fe-III → FAD + 2 Fe2+ + 2 H+ + 2 Salmochelin-S4  (cytosol)

45. Salmochelin S4 transport secretion periplasm (SALCHS4tex)
   H+ [periplasm] + Salmochelin-S4 [periplasm] → H+ [cytosol] + Salmochelin-S4 [extracellular space]

46. Sulfate transport in via proton symport (periplasm to cytoplasm) (SO4t2pp)
   H+ [periplasm] + Sulfate [periplasm] → H+ [cytosol] + Sulfate [cytosol]
   Genes: WP_074388749.1

47. Sulfate transport via ABC system (periplasm) (SULabcpp), EC 3.6.3.25
   ATP [cytosol] + H2O [cytosol] + Sulfate [periplasm] → ADP [cytosol] + H+ [cytosol] + Phosphate [cytosol] + Sulfate [cytosol]
   Genes: (WP_036109221.1 and WP_064597037.1 and WP_064597039.1) or (WP_064595386.1 and WP_064595388.1 and WP_064600323.1) or (WP_064595384.1 and WP_064595386.1 and WP_064595388.1 and WP_064595390.1) or (WP_064595384.1 and WP_064595386.1 and WP_064595388.1 and WP_064596145.1)

48. Thiosulfate transport via ABC system (periplasm) (TSULabcpp), EC 3.6.3.25
   ATP [cytosol] + H2O [cytosol] + Thiosulfate [periplasm] → ADP [cytosol] + H+ [cytosol] + Phosphate [cytosol] + Thiosulfate [cytosol]
   Genes: (WP_064595386.1 and WP_064595388.1 and WP_064600323.1) or (WP_064595384.1 and WP_064595386.1 and WP_064595388.1 and WP_064595390.1) or (WP_064595384.1 and WP_064595386.1 and WP_064595388.1 and WP_064596145.1)

49. Cadmium (Cd+2) ABC transporter (periplasm) (CD2abcpp), EC 3.6.3.46
   ATP [cytosol] + Cadmium [cytosol] + H2O [cytosol] → ADP [cytosol] + H+ [cytosol] + Phosphate [cytosol] + Cadmium [periplasm]
   Genes: WP_064597846.1

50. Cadmium (+2) transport in via permease (no H+) (CD2tpp)
   Cadmium [periplasm] → Cadmium [cytosol]

51. Cadmium (Cd+2) transport out via proton antiport (periplasm) (CD2t3pp)
   Cadmium [cytosol] + H+ [periplasm] → H+ [cytosol] + Cadmium [periplasm]
   Genes: WP_064596149.1 or WP_064597016.1

52. Cobalt (Co+2) ABC transporter (periplasm) (COBALT2abcpp)
   ATP [cytosol] + Co2+ [cytosol] + H2O [cytosol] → ADP [cytosol] + H+ [cytosol] + Phosphate [cytosol] + Co2+ [periplasm]
   Genes: WP_064597846.1

53. Cobalt transport in via permease (no H+) (COBALT2tpp)
   Co2+ [periplasm] → Co2+ [cytosol]
   Genes: WP_064596958.1

54. Cobalt (Co+2) transport out via proton antiport (periplasm) (COBALT2t3pp)
   Co2+ [cytosol] + H+ [periplasm] → H+ [cytosol] + Co2+ [periplasm]
   Genes: WP_064596149.1 or WP_064597016.1

55. Potassium ABC transporter (periplasm) (Kabcpp), EC 3.6.3.12
   ATP [cytosol] + H2O [cytosol] + Potassium [periplasm] → ADP [cytosol] + H+ [cytosol] + Potassium [cytosol] + Phosphate [cytosol]
   Genes: WP_064599694.1 and WP_064599695.1 and WP_064599780.1

56. Potassium transport out via proton antiport (periplasm) (Kt3pp)
   Potassium [cytosol] + H+ [periplasm] → H+ [cytosol] + Potassium [periplasm]
   Genes: WP_064593992.1 or WP_064597999.1 or WP_064598736.1 or WP_064599137.1 or WP_064599906.1

57. Potassium transport in via proton symport (periplasm) (Kt2pp)
   H+ [periplasm] + Potassium [periplasm] → H+ [cytosol] + Potassium [cytosol]
   Genes: WP_064597181.1 or WP_064597217.1 or WP_064601430.1 or (WP_064593872.1 and WP_064597181.1) or (WP_064596954.1 and WP_064597181.1) or (WP_064593872.1 and WP_064594259.1 and WP_064597181.1) or (WP_064593872.1 and WP_064596954.1 and WP_064597181.1)

58. Nickle (Ni+2) ABC transporter (periplasm) (NI2abcpp), EC 3.6.3.24
   ATP [cytosol] + H2O [cytosol] + Nickel [cytosol] → ADP [cytosol] + H+ [cytosol] + Phosphate [cytosol] + Nickel [periplasm]
   Genes: WP_064597846.1

59. Nickel (+2) transport in via permease (no H+) (NI2tpp)
   Nickel [periplasm] → Nickel [cytosol]
   Genes: WP_064596958.1

60. Nickle (Ni+2) transport out via proton antiport (periplasm) (NI2t3pp)
   Nickel [cytosol] + H+ [periplasm] → H+ [cytosol] + Nickel [periplasm]
   Genes: WP_064596149.1 or WP_064597016.1

61. Nickel transport via ABC system (uptake, periplasm) (NI2uabcpp), EC 3.6.3.24
   ATP [cytosol] + H2O [cytosol] + Nickel [periplasm] → ADP [cytosol] + H+ [cytosol] + Nickel [cytosol] + Phosphate [cytosol]
   Genes: WP_064598986.1

62. Nitrite transport in via proton symport, reversible (periplasm) (NO2t2rpp)
   H+ [periplasm] + Nitrite [periplasm] ⇌ H+ [cytosol] + Nitrite [cytosol]
   Genes: WP_064594835.1

63. Nitrate transport in via nitrite antiport (periplasm) (NO3t7pp)
   Nitrite [cytosol] + Nitrate [periplasm] → Nitrate [cytosol] + Nitrite [periplasm]
   Genes: WP_064594835.1

64. Zinc (Zn+2) ABC transporter, efflux (periplasm) (ZN2abcpp), EC 3.6.3.5
   ATP [cytosol] + H2O [cytosol] + Zinc [cytosol] → ADP [cytosol] + H+ [cytosol] + Phosphate [cytosol] + Zinc [periplasm]
   Genes: WP_064597846.1

65. Zinc (Zn+2) transport via ABC system (periplasm) (ZNabcpp), EC 3.6.3.5
   ATP [cytosol] + H2O [cytosol] + Zinc [periplasm] → ADP [cytosol] + H+ [cytosol] + Phosphate [cytosol] + Zinc [cytosol]
   Genes: WP_064594176.1 and WP_064594178.1 and WP_064594180.1

66. Zinc (Zn+2) transport out via proton antiport (periplasm) (ZN2t3pp)
   Zinc [cytosol] + H+ [periplasm] → H+ [cytosol] + Zinc [periplasm]
   Genes: WP_064596149.1 or WP_064597016.1

Genes: WP_064595895.1, WP_064597581.1, WP_064597599.1, WP_064593992.1, WP_064600631.1, WP_064597846.1, WP_064596149.1, WP_064597016.1, WP_064593440.1, WP_064598904.1, WP_064596958.1, WP_064598869.1, WP_064601175.1, WP_064593415.1, WP_064597938.1, WP_064599345.1, WP_064595318.1, WP_064597242.1, WP_064600413.1, WP_064598897.1, WP_064598899.1, WP_082917884.1, WP_064598641.1, WP_064599694.1, WP_064599695.1, WP_064599780.1, WP_064597181.1, WP_064597217.1, WP_064601430.1, WP_064593872.1, WP_064596954.1, WP_064594259.1, WP_064597999.1, WP_064598736.1, WP_064599137.1, WP_064599906.1, WP_064598986.1, WP_036109221.1, WP_064597037.1, WP_064597039.1, WP_064595386.1, WP_064595388.1, WP_064600323.1, WP_064595384.1, WP_064595390.1, WP_064596145.1, WP_064594071.1, WP_064598716.1, WP_064595453.1, WP_064599754.1, WP_064594835.1, WP_064597786.1, WP_036113974.1, WP_064597243.1, WP_064597245.1, WP_074388749.1, WP_064594176.1, WP_064594178.1, WP_064594180.1